Organism: Mus musculus (translated from human by orthology)

Regulation collected from pathway and interaction resources:
1. Prkn (E3 ubiquitin-protein ligase parkin) inhibits [this gene product] [SPIKE; PMID 20418918]
2. Signalling regulators without a cited paper, each activates [this gene product]: Ncoa1, Src [KEGG]
3. Esr1 (Estrogen receptor) regulates transcription of [this gene product] [HTRIdb; PMID 18414489]
4. Binding partners, no direction known: Borcs5 [HPRD, IntAct, SPIKE; PMID 16189514, 25416956]; Cd101 [HPRD, SPIKE; PMID 16169070]; Chd3 [HPRD, SPIKE; PMID 16169070]; Khdc4 [HINT, HuRI, IntAct; PMID 26871637, 32296183]; Pcbp1 [HPRD, Lit-BM-17, SPIKE; PMID 16713569]; Ppp1r16a [HPRD, Lit-BM-17, SPIKE; PMID 16169070]; [this gene product] [HINT, HPRD, HuRI, IntAct; PMID 18059478, 33253191, 16189514, 21516116, 22365833, 25416956]; RO60 [HINT, SPIKE; PMID 17353931, 33961781]; Rnps1 [HINT, SPIKE; PMID 17353931, 33961781]; Sap30bp [HINT, HPRD, IntAct, Lit-BM-17, SPIKE; PMID 18255255, 16189514, 21516116, 22365833, 25416956, 32814053]; Sf1 [HINT, HuRI; PMID 26420826, 34133714]; Siah1a [HINT, IntAct, Lit-BM-17; PMID 23208506, 21516116, 21988832, 25416956]; Ssb [HINT, SPIKE; PMID 17353931, 33961781]; U2af2 [HINT, HPRD, HuRI, IntAct, Lit-BM-17, SPIKE; PMID 17353931, 10866799, 16169070, 16189514, 22365833, 25416956]; Vim [HPRD, SPIKE; PMID 16169070]; Ywhag [DOMINO, HINT, HPRD, IntAct, SPIKE; PMID 15324660, 17353931]

Target: Puf60
Identifier: Q3UEB3
Protein name: Poly(U)-binding-splicing factor PUF60